# Coenzyme metabolism > NAD/NADP biosynthesis > de-novo pathway > quinolinate synthase

Organism: Schrenkiella parvula
Source: MapMan bin assignment (PLAZA 5.0)

Genes assigned to this bin (1):
- Sp6g12320

Identifier: 7.9.1.2
Parent bin: Coenzyme metabolism > NAD/NADP biosynthesis > de-novo pathway
